MapMan bin: Protein modification > phosphorylation > protein serine/threonine phosphatase superfamily > PPP Fe-Zn-dependent phosphatase families > PP5-class phosphatase
Species: Vaccinium macrocarpon
Database: MapMan bin assignment (PLAZA 5.0)
Identifier: 18.4.25.1.4
Parent bin: Protein modification > phosphorylation > protein serine/threonine phosphatase superfamily > PPP Fe-Zn-dependent phosphatase families

Genes assigned to this bin (1):
- vmacro12438
